phosphatidylglycerol biosynthesis II (non-plastidic)

Organism: Triticum urartu
Source: WheataCyc enzyme list, placed on PMN pathways by enzyme name (computationally predicted pathway/genome database)

Identifier: PWY4FS-8
Pathway class: Phosphatidylglycerol Biosynthesis
Sub-pathways: CDP-diacylglycerol biosynthesis I
Evidence in the reference record: computational

Summary (from the reference record of this pathway):
The biosynthesis of phosphatidylglycerol occurs at three subcellular locations, chloroplast, mitochondrion and ER. The chloroplastidic pathway (phosphatidylglycerol biosynthesis I (plastidic)) utilizes acyl-ACP as the acyl-donor [PMID 16774646], whereas the non-chloroplastidic pathway (depicted here) uses acyl-CoA as the acyl-donor.

Steps:
[CDP-diacylglycerol biosynthesis I]
1. glycerone phosphate + NAD(P)H + H+ => sn-glycerol 3-phosphate + NAD(P)+ (EC 1.1.1.94; GLYC3PDEHYDROGBIOSYN-RXN)
   no enzyme is linked to this step in the database
2. an acyl-CoA + sn-glycerol 3-phosphate => a 2-lysophosphatidate + coenzyme A (EC 2.3.1.15; RXN-1381)
   enzyme: acyl-CoA:sn-glycerol-3-phosphate 1-O-acyltransferase, encoded by TuG1812G0400002097.01, TuG1812G0700005485.01, TuG1812G0300001671.01, TuG1812S0002506600.01, TuG1812G0400003222.01, TuG1812U0000128700.01, TuG1812G0400003577.01, TuG1812G0300002555.01, TuG1812G0300002556.01, TuG1812G0200001387.01, TuG1812G0300003763.01, TuG1812G0300004125.01, TuG1812G0100002341.01, TuG1812G0100003187.01, TuG1812G0400000626.01, TuG1812G0500005667.01
3. an acyl-CoA + a 2-lysophosphatidate => a phosphatidate + coenzyme A (EC 2.3.1.51; RXN-1623)
   enzyme: acyl-CoA:1-acyl-sn-glycerol-3-phosphate 2-O-acyltransferase, encoded by TuG1812G0100003600.01, TuG1812G0500003424.01, TuG1812G0500003677.01, TuG1812G0500003748.01, TuG1812G0100001923.01
4. CTP + a phosphatidate + H+ => a CDP-diacylglycerol + diphosphate (EC 2.7.7.41; CDPDIGLYSYN-RXN)
   enzyme: CTP:phosphatidate cytidyltransferase, encoded by TuG1812G0600000912.01, TuG1812G0100004594.01, TuG1812U0000036100.01, TuG1812G0100000249.01, TuG1812G0100000257.01, TuG1812G0300003389.01
5. a CDP-diacylglycerol + sn-glycerol 3-phosphate => CMP + a phosphatidylglycerophosphate + H+ (EC 2.7.8.5; PHOSPHAGLYPSYN-RXN)
   enzyme: phosphatidylglycerophosphate synthase, encoded by TuG1812G0300003659.01
6. a phosphatidylglycerophosphate + H2O => a phosphatidylglycerol + phosphate (EC 3.1.3.27; PGPPHOSPHA-RXN)
   enzyme: phosphatidylglycerophosphatase, encoded by TuG1812G0300003676.01

Genes (29): TuG1812G0400002097.01, TuG1812G0700005485.01, TuG1812G0300001671.01, TuG1812S0002506600.01, TuG1812G0400003222.01, TuG1812U0000128700.01, TuG1812G0400003577.01, TuG1812G0300002555.01, TuG1812G0300002556.01, TuG1812G0200001387.01, TuG1812G0300003763.01, TuG1812G0300004125.01, TuG1812G0100002341.01, TuG1812G0100003187.01, TuG1812G0400000626.01, TuG1812G0500005667.01, TuG1812G0100003600.01, TuG1812G0500003424.01, TuG1812G0500003677.01, TuG1812G0500003748.01, TuG1812G0100001923.01, TuG1812G0600000912.01, TuG1812G0100004594.01, TuG1812U0000036100.01, TuG1812G0100000249.01, TuG1812G0100000257.01, TuG1812G0300003389.01, TuG1812G0300003659.01, TuG1812G0300003676.01
